LPS O-antigen biosynthesis in Ferrimonas balearica DSM 9799

Class: Bacterial outer membrane biogenesis. Proteins placed by automatic annotation (unreviewed entries).

Member: dTDP-4-dehydrorhamnose reductase (EC 1.1.1.133). Genes: Fbal_1080 (E1SUU8)
  dTDP-beta-L-rhamnose + NADP(+) = dTDP-4-dehydro-beta-L-rhamnose + NADPH + H(+) [RHEA:21796]
Member: UDP-N-acetylglucosamine--undecaprenyl-phosphate N-acetylglucosaminephosphotransferase (EC 2.7.8.33). Genes: wecA (Fbal_1071, E1SUT9)
  di-trans,octa-cis-undecaprenyl phosphate + UDP-N-acetyl-alpha-D-glucosamine = N-acetyl-alpha-D-glucosaminyl-di-trans,octa-cis-undecaprenyl diphosphate + UMP [RHEA:28090]
